A KEGG organism pathway
Organism: Candidatus Brocadia pituitae (Prokaryotes > Bacteria > Planctomycetota > Brocadia)
Projected from a reference pathway through KEGG orthologs, so not all of it need apply to this organism.

Reactions
2-Phosphoglycolate => Glycolate. 2-Phosphoglycolate + H2O <=> Glycolate + Orthophosphate (R01334, EC 3.1.3.18). Catalysed by phosphoglycolate phosphatase: BPIT_03370.
Glycolate + Oxygen <=> Glyoxylate + Hydrogen peroxide (R00475, EC 1.1.3.15). Catalysed by glycolate dehydrogenase FAD-linked subunit: BPIT_35610; glycolate dehydrogenase iron-sulfur subunit: BPIT_02130.
Hydrogen peroxide => Oxygen. 2 Hydrogen peroxide <=> Oxygen + 2 H2O (R00009, EC 1.11.1.6). Catalysed by catalase: BPIT_18410.
Glycine => L-Serine. 5,10-Methylenetetrahydrofolate + Glycine + H2O <=> Tetrahydrofolate + L-Serine (R00945, EC 2.1.2.1). Catalysed by glycine hydroxymethyltransferase: BPIT_04470.
Hydroxypyruvate => D-Glycerate. D-Glycerate + NAD+ <=> Hydroxypyruvate + NADH + H+ (R01388, EC 1.1.1.26). Catalysed by glyoxylate reductase: BPIT_14820.
Glycine => Ammonia. Glycine + Tetrahydrofolate + NAD+ <=> 5,10-Methylenetetrahydrofolate + Ammonia + CO2 + NADH + H+ (R01221, EC 1.4.1.27). Catalysed by glycine cleavage system P protein (glycine dehydrogenase) subunit 1: BPIT_12570; glycine cleavage system P protein (glycine dehydrogenase) subunit 2: BPIT_12550; dihydrolipoyl dehydrogenase: BPIT_18890; glycine cleavage system T protein (aminomethyltransferase): BPIT_04350; glycine cleavage system H protein: BPIT_03630, BPIT_04360, BPIT_17040.
Citrate <=> cis-Aconitate. Citrate <=> cis-Aconitate + H2O (R01325, EC 4.2.1.3). Catalysed by aconitate hydratase: BPIT_07360.
cis-Aconitate <=> Isocitrate. Isocitrate <=> cis-Aconitate + H2O (R01900, EC 4.2.1.3). Catalysed by aconitate hydratase: BPIT_07360.
(S)-Malate <=> Oxaloacetate. (S)-Malate + NAD+ <=> Oxaloacetate + NADH + H+ (R00342, EC 1.1.1.37). Catalysed by malate dehydrogenase: BPIT_26300.
Glycolate => Glyoxylate. Glycolate + Acceptor <=> Glyoxylate + Reduced acceptor (R00476, EC 1.1.99.14). Catalysed by glycolate dehydrogenase FAD-linked subunit: BPIT_35610; glycolate dehydrogenase iron-sulfur subunit: BPIT_02130.
Glycolate <=> Glyoxylate. Glycolate + NAD+ <=> Glyoxylate + NADH + H+ (R00717, EC 1.1.1.26). Catalysed by glyoxylate reductase: BPIT_14820.
L-Glutamate => L-Glutamine. ATP + L-Glutamate + Ammonia <=> ADP + Orthophosphate + L-Glutamine (R00253, EC 6.3.1.2). Catalysed by glutamine synthetase: BPIT_15710.
Acetate => Acetyl-CoA. ATP + Acetate + CoA <=> AMP + Diphosphate + Acetyl-CoA (R00235, EC 6.2.1.1). Catalysed by acetyl-CoA synthetase: BPIT_18730.
N-Formylderivatives => Formate. L-Formylkynurenine + H2O <=> Formate + L-Kynurenine (R01959, EC 3.5.1.9). Catalysed by arylformamidase: BPIT_13570.

The pathway described above: Glyoxylate and dicarboxylate metabolism - Candidatus Brocadia pituitae
KEGG pathway bpit00630
Class: Metabolism > Carbohydrate metabolism

Modules complete in this genome
Glycine cleavage system (M00621)
